One subsystem of EMBL GEMs Oblitimonas alkaliphila B4199, a genome-scale metabolic model of Oblitimonas alkaliphila B4199: 12 reactions and 9 genes.
The model file names no subsystems; reactions are grouped by the subsystem or pathway that their identifiers have in BiGG, VMH, KEGG or MetaCyc, so a group may be only a fragment of its pathway.

reaction | equation | compartment | EC | gene rule | PMID
Murein D,D-carboxypeptidase (murein5p3p) (periplasm) | H2O + Two linked disacharide pentapeptide and tripeptide murein units (uncrosslinked, middle of chain) → D-Alanine + Two linked disacharide tetrapeptide and tripeptide murein units (uncrosslinked, middle of chain) | periplasm | 3.4.16.4 | AKN87_RS01050 [WP_053102213_1] or dacB [WP_080995464_1] | -
Murein L,D-carboxypeptidase (murein4p3p) (periplasm) | H2O + Two linked disacharide tetrapeptide and tripeptide murein units (uncrosslinked, middle of chain) → D-Alanine + Two linked disacharide tripeptide murein units (uncrosslinked, middle of chain) | periplasm | 3.4.17.13 | - | -
Murein polymerizing transglycosylase | 2 Undecaprenyl-diphospho-N-acetylmuramoyl-(N-acetylglucosamine)-L-ala-D-glu-meso-2,6-diaminopimeloyl-D-ala-D-ala [cytosol] → 2 H+ [cytosol] + 2 Undecaprenyl diphosphate [cytosol] + Two linked disacharide pentapeptide murein units (uncrosslinked, middle of chain) [periplasm] | several | - | mrcB [WP_064496082_1] or AKN87_RS06960 [WP_080995525_1] or pbpC [WP_096335114_1] or (murJ [WP_053103424_1] and mrcB [WP_064496082_1]) or (murJ [WP_053103424_1] and pbpC [WP_096335114_1]) | -
Murein crosslinking transpeptidase 1A:(A2pm->D-ala) (periplasm) | Two linked disacharide pentapeptide murein units (uncrosslinked, middle of chain) → D-Alanine + Two disacharide linked murein units, pentapeptide crosslinked tetrapeptide (A2pm->D-ala) (middle of chain) | periplasm | - | AKN87_RS00315 [WP_053101497_1] or mrdA [WP_053102209_1] or mrcB [WP_064496082_1] or AKN87_RS06960 [WP_080995525_1] | -
Murein D,D-carboxypeptidase (murein5px4p) (periplasm) | H2O + Two disacharide linked murein units, pentapeptide crosslinked tetrapeptide (A2pm->D-ala) (middle of chain) → D-Alanine + Two disacharide linked murein units, tetrapeptide corsslinked tetrapeptide (A2pm->D-ala) (middle of chain) | periplasm | 3.4.16.4 | AKN87_RS01050 [WP_053102213_1] or dacB [WP_080995464_1] | -
Murein crosslinking transpeptidase 1B:(A2pm->A2pm) (periplasm) | Two linked disacharide pentapeptide murein units (uncrosslinked, middle of chain) → D-Alanyl-D-alanine + Two disacharide linked murein units, pentapeptide corsslinked tripeptide (A2pm->A2pm) (middle of chain) | periplasm | - | mrcB [WP_064496082_1] or AKN87_RS06960 [WP_080995525_1] | -
Murein D,D-carboxypeptidase (murein5p5p) (periplasm) | H2O + Two linked disacharide pentapeptide murein units (uncrosslinked, middle of chain) → D-Alanine + Two linked disacharide pentapeptide and tetrapeptide murein units (uncrosslinked, middle of chain) | periplasm | 3.4.16.4 | AKN87_RS01050 [WP_053102213_1] or dacB [WP_080995464_1] | -
Murein D,D-carboxypeptidase (murein5p4p) (periplasm) | H2O + Two linked disacharide pentapeptide and tetrapeptide murein units (uncrosslinked, middle of chain) → D-Alanine + Two linked disacharide tetrapeptide murein units (uncrosslinked, middle of chain) | periplasm | 3.4.16.4 | AKN87_RS01050 [WP_053102213_1] or dacB [WP_080995464_1] | -
Murein L,D-carboxypeptidase (murein4p4p) (periplasm) | H2O + Two linked disacharide tetrapeptide murein units (uncrosslinked, middle of chain) → D-Alanine + Two linked disacharide tetrapeptide and tripeptide murein units (uncrosslinked, middle of chain) | periplasm | 3.4.17.13 | - | -
Murein polymerizing transglycosylase 2 (three linked units) | Undecaprenyl-diphospho-N-acetylmuramoyl-(N-acetylglucosamine)-L-ala-D-glu-meso-2,6-diaminopimeloyl-D-ala-D-ala [cytosol] + Two linked disacharide pentapeptide murein units (uncrosslinked, middle of chain) [periplasm] → H+ [cytosol] + Undecaprenyl diphosphate [cytosol] + Three linked disacharide pentapeptide murein units (uncrosslinked, middle of chain) [periplasm] | several | - | mtgA [WP_064496077_1] or mrcB [WP_064496082_1] or AKN87_RS06960 [WP_080995525_1] or pbpC [WP_096335114_1] or (murJ [WP_053103424_1] and mrcB [WP_064496082_1]) or (murJ [WP_053103424_1] and pbpC [WP_096335114_1]) | -
Murein crosslinking transpeptidase 1A:(A2pm->D-ala) (periplasm) | Three linked disacharide pentapeptide murein units (uncrosslinked, middle of chain) → 2 D-Alanine + Three disacharide linked murein units (pentapeptide crosslinked tetrapeptide (A2pm->D-ala) tetrapeptide corsslinked tetrapeptide (A2pm->D-ala)) (middle of chain) | periplasm | - | AKN87_RS00315 [WP_053101497_1] or mrdA [WP_053102209_1] or mrcB [WP_064496082_1] or AKN87_RS06960 [WP_080995525_1] | -
Murein D,D-carboxypeptidase (murein5px4px4p) (periplasm) | H2O + Three disacharide linked murein units (pentapeptide crosslinked tetrapeptide (A2pm->D-ala) tetrapeptide corsslinked tetrapeptide (A2pm->D-ala)) (middle of chain) → D-Alanine + Three disacharide linked murein units (tetrapeptide crosslinked tetrapeptide (A2pm->D-ala) & tetrapeptide corsslinked tetrapeptide (A2pm->D-ala)) (middle of chain) | periplasm | 3.4.16.4 | AKN87_RS01050 [WP_053102213_1] or dacB [WP_080995464_1] | -

Subsystem: Murein Biosynthesis